Cytoskeleton > actin and tubulin folding
Chondrus crispus, MapMan bin assignment (Mercator4 X4, Ensembl Plants 39)

Identifier: 20.3
Parent bin: Cytoskeleton
Child terms with annotated genes: Cytoskeleton > actin and tubulin folding > CCT chaperonin folding complex (7); Cytoskeleton > actin and tubulin folding > Prefoldin co-chaperone complex (4); Cytoskeleton > actin and tubulin folding > post-CCT Tubulin folding pathway (5)

Cytoskeleton > actin and tubulin folding > CCT chaperonin folding complex (7):
- CHC_T00007860001 (hypothetical protein)
- CHC_T00001659001 (hypothetical protein)
- CHC_T00005927001 (hypothetical protein)
- CHC_T00003679001 (hypothetical protein)
- CHC_T00003824001 (hypothetical protein)
- CHC_T00006799001 (hypothetical protein)
- CHC_T00007622001 (hypothetical protein)

Cytoskeleton > actin and tubulin folding > Prefoldin co-chaperone complex (4):
- CHC_T00006909001 (hypothetical protein)
- CHC_T00004665001 (hypothetical protein)
- CHC_T00003438001 (hypothetical protein)
- CHC_T00007017001 (hypothetical protein)

Cytoskeleton > actin and tubulin folding > post-CCT Tubulin folding pathway (5):
- CHC_T00000407001 (hypothetical protein)
- CHC_T00010203001 (tubulin folding cofactor D, TBCD)
- CHC_T00000351001 (hypothetical protein)
- CHC_T00008923001 (hypothetical protein)
- CHC_T00000070001 (hypothetical protein)
